Tetrahydrofolate biosynthesis in Duganella rivi

Class: Cofactor biosynthesis. Proteins placed by automatic annotation (unreviewed entries).

Sub-pathway: 7,8-dihydrofolate from 2-amino-4-hydroxy-6-hydroxymethyl-7,8-dihydropteridine diphosphate and 4-aminobenzoate
Step 1 of 2: dihydropteroate synthase (EC 2.5.1.15). Genes: folP (GTP45_14230, A0A7X4GQV4)
  (7,8-dihydropterin-6-yl)methyl diphosphate + 4-aminobenzoate = 7,8-dihydropteroate + diphosphate [RHEA:19949]
Step 2 of 2: tetrahydrofolate synthase (EC 6.3.2.17); dihydrofolate synthase (EC 6.3.2.12). Genes: folC (GTP45_04825, A0A7X4KAJ1)
  (6S)-5,6,7,8-tetrahydrofolyl-(gamma-L-Glu)(n) + L-glutamate + ATP = (6S)-5,6,7,8-tetrahydrofolyl-(gamma-L-Glu)(n+1) + ADP + phosphate + H(+) [RHEA:10580]
  7,8-dihydropteroate + L-glutamate + ATP = 7,8-dihydrofolate + ADP + phosphate + H(+) [RHEA:23584]
  10-formyltetrahydrofolyl-(gamma-L-Glu)(n) + L-glutamate + ATP = 10-formyltetrahydrofolyl-(gamma-L-Glu)(n+1) + ADP + phosphate + H(+) [RHEA:51904]
  (6R)-5,10-methylenetetrahydrofolyl-(gamma-L-Glu)(n) + L-glutamate + ATP = (6R)-5,10-methylenetetrahydrofolyl-(gamma-L-Glu)(n+1) + ADP + phosphate + H(+) [RHEA:51912]

Sub-pathway: 5,6,7,8-tetrahydrofolate from 7,8-dihydrofolate
Step 1 of 1: dihydrofolate reductase (EC 1.5.1.3). Genes: GTP45_11920 (A0A7X4GQV3)
  (6S)-5,6,7,8-tetrahydrofolate + NADP(+) = 7,8-dihydrofolate + NADPH + H(+) [RHEA:15009]

Not placed at a step:
Other members. Genes: folK (GTP45_24065, A0A7X4GWJ2)
